Protein glycosylation in Lentzea flaviverrucosa

Class: Protein modification. Proteins placed by automatic annotation (unreviewed entries).

Other members. Genes: SAMN05216195_104254 (A0A1H9M7R5)
